Organism: Gimesia alba. Proteins placed by automatic annotation (unreviewed entries).

Sub-pathway: thiamine phosphate from 4-amino-2-methyl-5-diphosphomethylpyrimidine and 4-methyl-5-(2-phosphoethyl)-thiazole
Step 1 of 1: thiamine phosphate synthase (EC 2.5.1.3). Genes: thiE (Pan241w_58600, A0A517RPI0)
  2-[(2R,5Z)-2-carboxy-4-methylthiazol-5(2H)-ylidene]ethyl phosphate + 4-amino-2-methyl-5-(diphosphooxymethyl)pyrimidine + 2 H(+) = thiamine phosphate + CO2 + diphosphate [RHEA:47844]
  2-(2-carboxy-4-methylthiazol-5-yl)ethyl phosphate + 4-amino-2-methyl-5-(diphosphooxymethyl)pyrimidine + 2 H(+) = thiamine phosphate + CO2 + diphosphate [RHEA:47848]
  4-methyl-5-(2-phosphooxyethyl)-thiazole + 4-amino-2-methyl-5-(diphosphooxymethyl)pyrimidine + H(+) = thiamine phosphate + diphosphate [RHEA:22328]

Sub-pathway: thiamine diphosphate from thiamine phosphate
Step 1 of 1: thiamine-phosphate kinase (EC 2.7.4.16). Genes: thiL (Pan241w_27600, A0A517RFM1)
  thiamine phosphate + ATP = thiamine diphosphate + ADP [RHEA:15913]

Not placed at a step:
Member: phosphomethylpyrimidine synthase (EC 4.1.99.17). Genes: thiC (Pan241w_02890, A0A517R8X2)
  5-amino-1-(5-phospho-beta-D-ribosyl)imidazole + S-adenosyl-L-methionine = 4-amino-2-methyl-5-(phosphooxymethyl)pyrimidine + CO + 5'-deoxyadenosine + formate + L-methionine + 3 H(+) [RHEA:24840]
Member: thiazole synthase (EC 2.8.1.10). Genes: thiG (Pan241w_01530, A0A517R886)
  [ThiS sulfur-carrier protein]-C-terminal-Gly-aminoethanethioate + 2-iminoacetate + 1-deoxy-D-xylulose 5-phosphate = [ThiS sulfur-carrier protein]-C-terminal Gly-Gly + 2-[(2R,5Z)-2-carboxy-4-methylthiazol-5(2H)-ylidene]ethyl phosphate + 2 H2O + H(+) [RHEA:26297]
Other members. Genes: hcnC (Pan241w_22140, A0A517RE45)

Pathway: thiamine diphosphate biosynthesis (cofactor biosynthesis) in Gimesia alba.
